Pathway: Carotenoid biosynthesis - Deinococcus deserti
KEGG pathway ddr00906
Organism: Deinococcus deserti (Prokaryotes > Bacteria > Deinococcota > Deinococcus)
Genes are placed on KEGG's reference pathway by orthology. The organism may not use every step.
Class: Metabolism > Metabolism of terpenoids and polyketides

Lycopene biosynthesis, geranylgeranyl-PP => lycopene (module M00097, complete in this genome)
1) Geranylgeranyl diphosphate => Prephytoene diphosphate. 2 Geranylgeranyl diphosphate <=> Diphosphate + Prephytoene diphosphate (R02065, EC 2.5.1.32). Catalysed by 15-cis-phytoene synthase: crtB (Deide_2p01160).
2) Prephytoene diphosphate => 15-cis-Phytoene. Prephytoene diphosphate <=> Diphosphate + 15-cis-Phytoene (R04218, EC 2.5.1.32). Catalysed by 15-cis-phytoene synthase: crtB.
3) 15-cis-Phytoene => 15,9'-dicis-Phytofluene. Reaction R09653. No gene is listed for this step.
4) 15,9'-dicis-Phytofluene => 9,15,9'-tricis-zeta-Carotene. Reaction R09654. No gene is listed for this step.
5) 9,15,9'-tricis-zeta-Carotene => 9,9'-dicis-zeta-Carotene. Reaction R09655. No gene is listed for this step.
6) 9,9'-dicis-zeta-Carotene => 7,9,9'-tricis-Neurosporene. Reaction R09656. No gene is listed for this step.
7) 7,9,9'-tricis-Neurosporene => 7,9,7',9'-tetracis-Lycopene. Reaction R09658. No gene is listed for this step.
8) 7,9,7',9'-tetracis-Lycopene => Lycopene. Reaction R07512. No gene is listed for this step.
9) From the product of step 2: 15-cis-Phytoene => all-trans-Phytofluene. 15-cis-Phytoene + Acceptor <=> all-trans-Phytofluene + Reduced acceptor (R09692, EC 1.3.99.28, 1.3.99.29, 1.3.99.31). Catalysed by phytoene desaturase: Deide_2p01170.
10) all-trans-Phytofluene => all-trans-zeta-Carotene. all-trans-Phytofluene + Acceptor <=> all-trans-zeta-Carotene + Reduced acceptor (R04787, EC 1.3.99.28, 1.3.99.29, 1.3.99.31). Catalysed by phytoene desaturase: Deide_2p01170.
11) all-trans-zeta-Carotene => all-trans-Neurosporene. all-trans-zeta-Carotene + Reduced acceptor + Oxygen <=> all-trans-Neurosporene + 2 H2O + Acceptor (R04798, EC 1.3.99.26, 1.3.99.28, 1.3.99.31). Catalysed by phytoene desaturase: Deide_2p01170.
12) all-trans-Neurosporene => Lycopene. all-trans-Neurosporene + Reduced acceptor + Oxygen <=> Lycopene + Acceptor + 2 H2O (R04800, EC 1.3.99.26, 1.3.99.31). Catalysed by phytoene desaturase: Deide_2p01170.

Further reactions
* Prephytoene diphosphate => 15-cis-Phytoene. Prephytoene diphosphate <=> all-trans-Phytoene + Diphosphate (R07270, EC 2.5.1.32). Catalysed by 15-cis-phytoene synthase: crtB.

Modules complete in this genome
* Lycopene biosynthesis, geranylgeranyl-PP => lycopene (M00097)
